# Folate transport and metabolism - Serinicoccus hydrothermalis
KEGG pathway serj04981
Organism: Serinicoccus hydrothermalis (Prokaryotes > Bacteria > Actinomycetota > Serinicoccus)
Genes are placed on KEGG's reference pathway by orthology. The organism may not use every step.
Class: Organismal Systems > Digestive system

Genes:
* SGUI_1379: 5-formyltetrahydrofolate cyclo-ligase [K01934; EC 6.3.3.2]
* SGUI_3125: Dihydrofolate reductase [K00287; EC 1.5.1.3]
* SGUI_1258: Serine hydroxymethyltransferase [K00600; EC 2.1.2.1]
* SGUI_3126: Thymidylate synthase [K00560; EC 2.1.1.45]
* SGUI_2075: Betaine--homocysteine S-methyltransferase [K00544; EC 2.1.1.5]
* SGUI_2588: 5-methyltetrahydrofolate--homocysteine methyltransferase [K00548; EC 2.1.1.13]
